Organism: Oryza brachyantha
Source: MapMan bin assignment (PLAZA 5.0)

Genes assigned to this bin (1):
- LOC102702752 (pentatricopeptide repeat-containing protein At3g63370, chloroplastic)

MapMan bin: RNA processing > organelle machinery > RNA modification > C-to-U RNA editing > PPR-type RNA editing factor activities > RNA editing factor (OTP86)
Identifier: 16.11.3.3.4.51
Parent bin: RNA processing > organelle machinery > RNA modification > C-to-U RNA editing > PPR-type RNA editing factor activities
